A KEGG organism pathway
Organism: Asterias amurensis (Northern Pacific seastar) (Eukaryotes > Animals > other Deuterostomes > Echinoderms)
Genes are placed on KEGG's reference pathway by orthology. The organism may not use every step.
Only part of this genome's gene assignments is listed here.

Reactions:
* Phosphatidylcholine <=> Arachidonate. Phosphatidylcholine + H2O <=> 1-Acyl-sn-glycero-3-phosphocholine + Arachidonate (R01317, EC 3.1.1.4). Catalysed by secretory phospholipase A2: 139939377; phospholipase B1, membrane-associated: 139940970; calcium-independent phospholipase A2: 139943663.
* Prostaglandin F2alpha => 15-Keto-prostaglandin F2alpha. Prostaglandin F2alpha + NAD+ <=> 15-Keto-prostaglandin F2alpha + NADH + H+ (R02683, EC 1.1.1.141). Catalysed by 15-hydroxyprostaglandin dehydrogenase (NAD): 139950788.
* Prostaglandin H2 <=> Prostaglandin E2 (R02265, EC 5.3.99.3). Catalysed by microsomal prostaglandin-E synthase 2: 139948193; cytosolic prostaglandin-E synthase: 139949272.
* Prostaglandin E2 => (5Z,13E)-11alpha-Hydroxy-9,15-dioxoprost-5,13-dienoate. Prostaglandin E2 + NAD+ <=> (5Z,13E)-11alpha-Hydroxy-9,15-dioxoprost-5,13-dienoate + NADH + H+ (R02580, EC 1.1.1.141). Catalysed by 15-hydroxyprostaglandin dehydrogenase (NAD): 139950788.
* (5Z,13E)-11alpha-Hydroxy-9,15-dioxoprost-5,13-dienoate => (5Z)-11alpha-Hydroxy-9,15-dioxoprostanoate. (5Z)-11alpha-Hydroxy-9,15-dioxoprostanoate + NAD+ <=> (5Z,13E)-11alpha-Hydroxy-9,15-dioxoprost-5,13-dienoate + NADH + H+ (R04556, EC 1.3.1.48). Catalysed by prostaglandin reductase 3: 139953765; prostaglandin reductase 2: 139935783.
* (5Z,13E)-11alpha-Hydroxy-9,15-dioxoprost-5,13-dienoate => (5Z)-11alpha-Hydroxy-9,15-dioxoprostanoate. (5Z)-11alpha-Hydroxy-9,15-dioxoprostanoate + NADP+ <=> (5Z,13E)-11alpha-Hydroxy-9,15-dioxoprost-5,13-dienoate + NADPH + H+ (R04557, EC 1.3.1.48). Catalysed by prostaglandin reductase 3: 139953765; prostaglandin reductase 2: 139935783.
* Prostaglandin H2 <=> Prostaglandin D2 (R02266, EC 5.3.99.2). Catalysed by prostaglandin-H2 D-isomerase / glutathione transferase: 139952899.
* Prostaglandin H2 => Prostaglandin F2alpha. Thioredoxin + Prostaglandin H2 <=> Thioredoxin disulfide + Prostaglandin F2alpha (R09506, EC 1.11.1.20). Catalysed by prostamide/prostaglandin F2alpha synthase: 139952619.
* 15(S)-HPETE <=> 15H-11,12-EETA (R07042, EC 1.14.14.1). Catalysed by cytochrome P450 family 2 subfamily J: 139934918.
* 15H-11,12-EETA => 11,12,15-THETA. 15H-11,12-EETA + H2O <=> 11,12,15-THETA (R07044, EC 1.14.14.1). Catalysed by cytochrome P450 family 2 subfamily J: 139934918.
* 15(S)-HPETE <=> 11H-14,15-EETA (R07043, EC 1.14.14.1). Catalysed by cytochrome P450 family 2 subfamily J: 139934918.
* 11H-14,15-EETA => 11,14,15-THETA. 11H-14,15-EETA + H2O <=> 11,14,15-THETA (R07045, EC 1.14.14.1). Catalysed by cytochrome P450 family 2 subfamily J: 139934918.
* Leukotriene A4 => Leukotriene B4. Leukotriene A4 + H2O <=> Leukotriene B4 (R03057, EC 3.3.2.6). Catalysed by leukotriene-A4 hydrolase: 139950139.
* Leukotriene B4 => 12-Keto-leukotriene B4. Leukotriene B4 + NAD+ <=> 12-Keto-leukotriene B4 + H+ + NADH (R03863, EC 1.3.1.48). Catalysed by prostaglandin reductase 3: 139953765; prostaglandin reductase 2: 139935783.
* Leukotriene B4 => 12-Keto-leukotriene B4. Leukotriene B4 + NADP+ <=> 12-Keto-leukotriene B4 + H+ + NADPH (R03864, EC 1.3.1.48). Catalysed by prostaglandin reductase 3: 139953765; prostaglandin reductase 2: 139935783.
* Arachidonate => 19(S)-HETE. Arachidonate + [Reduced NADPH---hemoprotein reductase] + Oxygen <=> 19(S)-HETE + [Oxidized NADPH---hemoprotein reductase] + H2O (R07046, EC 1.14.14.1). Catalysed by cytochrome P450 family 2 subfamily J: 139934918.
* Arachidonate => 14,15-EET. Arachidonate + Oxygen + NADPH + H+ <=> 14,15-EET + NADP+ + H2O (R07048, EC 1.14.14.1). Catalysed by cytochrome P450 family 2 subfamily J: 139934918.
* 14,15-EET => 14,15-DHET. 14,15-EET + H2O <=> 14,15-DHET (R07108, EC 3.3.2.10). Catalysed by soluble epoxide hydrolase / lipid-phosphate phosphatase: 139936477.
* Arachidonate => 11,12-EET. Arachidonate + Oxygen + NADPH + H+ <=> 11,12-EET + NADP+ + H2O (R07050, EC 1.14.14.1). Catalysed by cytochrome P450 family 2 subfamily J: 139934918.
* 11,12-EET => 11,12-DHET. 11,12-EET + H2O <=> 11,12-DHET (R07109, EC 3.3.2.10). Catalysed by soluble epoxide hydrolase / lipid-phosphate phosphatase: 139936477.
* Arachidonate => 8,9-EET. Arachidonate + Oxygen + NADPH + H+ <=> 8,9-EET + NADP+ + H2O (R07051, EC 1.14.14.1). Catalysed by cytochrome P450 family 2 subfamily J: 139934918.
* 8,9-EET => 8,9-DHET. 8,9-EET + H2O <=> 8,9-DHET (R07110, EC 3.3.2.10). Catalysed by soluble epoxide hydrolase / lipid-phosphate phosphatase: 139936477.
* Arachidonate => 5,6-EET. Arachidonate + Oxygen + NADPH + H+ <=> 5,6-EET + NADP+ + H2O (R07052, EC 1.14.14.1). Catalysed by cytochrome P450 family 2 subfamily J: 139934918.
* 5,6-EET => 5,6-DHET. 5,6-EET + H2O <=> 5,6-DHET (R07111, EC 3.3.2.10). Catalysed by soluble epoxide hydrolase / lipid-phosphate phosphatase: 139936477.

This pathway is Arachidonic acid metabolism - Asterias amurensis (Northern Pacific seastar).
KEGG pathway aamu00590
Class: Metabolism > Lipid metabolism
